Sulfur metabolism - Streptomyces liliifuscus
KEGG pathway slf00920
Organism: Streptomyces liliifuscus (Prokaryotes > Bacteria > Actinomycetota > Streptomyces)
Derived from the reference map by orthology, which does not show that the pathway is active here.
Class: Metabolism > Energy metabolism

[Assimilatory sulfate reduction, sulfate => H2S (module M00176, complete in this genome)]
(1) Sulfate <=> Adenylyl sulfate. ATP + Sulfate <=> Diphosphate + Adenylyl sulfate (R00529, EC 2.7.7.4). Catalysed by sulfate adenylyltransferase subunit 1: JEQ17_12880, JEQ17_11880; sulfate adenylyltransferase subunit 2: cysD (JEQ17_11875), cysD (JEQ17_12875).
(2) Adenylyl sulfate => 3'-Phosphoadenylyl sulfate. ATP + Adenylyl sulfate <=> ADP + 3'-Phosphoadenylyl sulfate (R00509, EC 2.7.1.25). Catalysed by adenylylsulfate kinase: cysC (JEQ17_11870), cysC (JEQ17_12870).
(3) 3'-Phosphoadenylyl sulfate => Sulfite. Thioredoxin + 3'-Phosphoadenylyl sulfate <=> Thioredoxin disulfide + Sulfite + Adenosine 3',5'-bisphosphate (R02021, EC 1.8.4.8). Catalysed by phosphoadenosine phosphosulfate reductase: JEQ17_11865.
(4) Sulfite <=> Hydrogen sulfide. Hydrogen sulfide + 3 NADP+ + 3 H2O <=> Sulfite + 3 NADPH + 3 H+ (R00858, EC 1.8.1.2). Catalysed by sulfite reductase (NADPH) flavoprotein alpha-component: JEQ17_13040. Alternatively: Hydrogen sulfide + 6 Oxidized ferredoxin + 3 H2O <=> Sulfite + 6 Reduced ferredoxin + 6 H+ (R00859, EC 1.8.7.1). Catalysed by sulfite reductase (ferredoxin): JEQ17_11855.

[Further reactions]
* O-Acetyl-L-serine + Hydrogen sulfide => L-Cysteine. O-Acetyl-L-serine + Hydrogen sulfide <=> L-Cysteine + Acetate (R00897, EC 2.5.1.47). Catalysed by cysteine synthase: JEQ17_42575, JEQ17_42715.
* Thiosulfate => Tetrathionate. 2 Thiosulfate + Decylubiquinone <=> Tetrathionate + Decylubiquinol (R07177, EC 1.8.5.2). Catalysed by thiosulfate dehydrogenase (quinone) large subunit: JEQ17_18820, JEQ17_20530.
* O-Succinyl-L-homoserine + Hydrogen sulfide => Succinate + L-Homocysteine. O-Succinyl-L-homoserine + Hydrogen sulfide <=> L-Homocysteine + Succinate (R01288, EC 2.5.1.48). Catalysed by cystathionine gamma-synthase: JEQ17_17680.
* Thiosulfate => Sulfite. Thiosulfate + Cyanide ion <=> Sulfite + Thiocyanate (R01931, EC 2.8.1.1). Catalysed by thiosulfate/3-mercaptopyruvate sulfurtransferase: JEQ17_43220, JEQ17_13235, JEQ17_21640.
* Taurine => Sulfite. Taurine + 2-Oxoglutarate + Oxygen <=> Sulfite + Aminoacetaldehyde + Succinate + CO2 (R05320, EC 1.14.11.17). Catalysed by taurine dioxygenase: JEQ17_04785.
* Alkanesulfonate => Sulfite. Alkanesulfonate + Reduced FMN + Oxygen <=> Aldehyde + FMN + Sulfite + H2O (R07210, EC 1.14.14.5). Catalysed by FMN reductase: ssuE (JEQ17_44560), ssuE (JEQ17_01435), JEQ17_26535; alkanesulfonate monooxygenase: JEQ17_41540, JEQ17_43200, JEQ17_44570, JEQ17_46790.
* Dimethyl sulfone => Methanesulfonic acid. Dimethyl sulfone + 2 Reduced FMN + 2 Oxygen <=> Methanesulfonic acid + Formaldehyde + 2 FMN + 2 H2O (R10203, EC 1.14.14.35). Catalysed by dimethylsulfone monooxygenase: sfnG (JEQ17_44555).
* Methanesulfonic acid => Sulfite. Methanesulfonic acid + Reduced FMN + Oxygen <=> FMN + Sulfite + H2O + Formaldehyde (R10206, EC 1.14.14.34, 1.14.14.5). Catalysed by FMN reductase: ssuE, JEQ17_26535; alkanesulfonate monooxygenase: JEQ17_41540, JEQ17_43200, JEQ17_44570, JEQ17_46790.

[Other genes on the map]
* JEQ17_41545: ABC transporter substrate-binding protein [K15553]
* JEQ17_43195: ABC transporter substrate-binding protein [K15553]
* JEQ17_43205: ABC transporter substrate-binding protein [K15553]
* JEQ17_46770: aliphatic sulfonate ABC transporter substrate-binding protein [K15553]
* JEQ17_11890: aliphatic sulfonate ABC transporter substrate-binding protein [K15553]
* JEQ17_13335: ABC transporter substrate-binding protein [K15553]
* JEQ17_27310: ABC transporter substrate-binding protein [K15553]
* JEQ17_30635: ABC transporter substrate-binding protein [K15553]
* JEQ17_41555: ABC transporter permease [K15554]
* JEQ17_43215: ABC transporter permease [K15554]
* JEQ17_46760: ABC transporter permease [K15554]
* JEQ17_11900: ABC transporter permease [K15554]
* JEQ17_27305: ABC transporter permease [K15554]
* JEQ17_30630: ABC transporter permease [K15554]
* JEQ17_41550: ABC transporter ATP-binding protein [K15555; EC 7.6.2.14]
* JEQ17_43210: ABC transporter ATP-binding protein [K15555; EC 7.6.2.14]
* JEQ17_44885: ABC transporter ATP-binding protein [K15555; EC 7.6.2.14]
* JEQ17_46765: ABC transporter ATP-binding protein [K15555; EC 7.6.2.14]
* JEQ17_11895: ABC transporter ATP-binding protein [K15555; EC 7.6.2.14]
* JEQ17_13340: hypothetical protein [K15555; EC 7.6.2.14]
* JEQ17_27300: ABC transporter ATP-binding protein [K15555; EC 7.6.2.14]

[Modules complete in this genome]
* Assimilatory sulfate reduction, sulfate => H2S (M00176)
